Organism: Spiribacter salinus M19-40. Proteins placed by automatic annotation (unreviewed entries).

Member: cytochrome-c oxidase (EC 7.1.1.9). Genes: SPISAL_01500 (R4V313)
  4 Fe(II)-[cytochrome c] + O2 + 8 H(+)(in) = 4 Fe(III)-[cytochrome c] + 2 H2O + 4 H(+)(out) [RHEA:11436]

Pathway: oxidative phosphorylation (energy metabolism) in Spiribacter salinus M19-40.
